Organism: Thermodesulfovibrio yellowstonii DSM 11347. Proteins placed by automatic annotation (unreviewed entries).

Sub-pathway: iminoaspartate from L-aspartate (oxidase route)
Step 1 of 1: L-aspartate oxidase (EC 1.4.3.16). Genes: nadB (THEYE_A0678, B5YJV5)
  L-aspartate + O2 = iminosuccinate + H2O2 [RHEA:25876]

Sub-pathway: nicotinate D-ribonucleotide from quinolinate
Step 1 of 1: nicotinate-nucleotide diphosphorylase (carboxylating) (EC 2.4.2.19). Genes: nadC (THEYE_A0886, B5YKF9)
  nicotinate beta-D-ribonucleotide + CO2 + diphosphate = quinolinate + 5-phospho-alpha-D-ribose 1-diphosphate + 2 H(+) [RHEA:12733]

Sub-pathway: deamido-NAD(+) from nicotinate D-ribonucleotide
Step 1 of 1: nicotinate-nucleotide adenylyltransferase (EC 2.7.7.18). Genes: nadD (THEYE_A0791, B5YK67)
  nicotinate beta-D-ribonucleotide + ATP + H(+) = deamido-NAD(+) + diphosphate [RHEA:22860]

Sub-pathway: NAD(+) from deamido-NAD(+) (L-Gln route)
Step 1 of 1: NAD(+) synthase (glutamine-hydrolyzing) (EC 6.3.5.1). Genes: nadE (THEYE_A0448, B5YJ78)
  deamido-NAD(+) + L-glutamine + ATP + H2O = L-glutamate + AMP + diphosphate + NAD(+) + H(+) [RHEA:24384]

Pathway: NAD(+) biosynthesis (cofactor biosynthesis) in Thermodesulfovibrio yellowstonii DSM 11347.
